Entner-Doudoroff pathway in Roseimaritima ulvae UC8

Genome GCF_008065135.1 (Planctomycetota); 1 of 1 orthologous groups present.

- Eda, 2-keto-3-deoxy-6-phosphogluconate aldolase (COG0800; EC 4.1.2.14): UC8_RS25275 (WP_238388772.1, 215 aa)
